Molybdopterin biosynthesis in Octadecabacter arcticus 238

Genome GCF_000155735.2 (Alphaproteobacteria); 12 of 12 orthologous groups present.

- ModA, ABC-type molybdate transport system, periplasmic component (COG0725): OA238_RS17260 (WP_245581548.1, 237 aa)
- ModB, ABC-type molybdate transport system, permease component (COG4149): OA238_RS17255 (WP_015496160.1, 231 aa)
- ModC, ABC-type molybdate transport system, ATPase component (COG4148): OA238_RS17250 (WP_015496159.1, 345 aa)
- MoaA, GTP 3',8-cyclase MoaA (COG2896; EC 4.1.99.22): OA238_RS13915 (WP_015495648.1, 334 aa)
  GTP + AH2 + S-adenosyl-L-methionine = (8S)-3',8-cyclo-7,8-dihydroguanosine 5'-triphosphate + 5'-deoxyadenosine + L-methionine + A + H(+)
- MoaC, Molybdenum cofactor biosynthesis enzyme MoaC (COG0315; EC 4.6.1.17): OA238_RS06660 (WP_015494596.1, 162 aa)
  (8S)-3',8-cyclo-7,8-dihydroguanosine 5'-triphosphate = cyclic pyranopterin phosphate + diphosphate
- MoaE, Molybdopterin synthase catalytic subunit MoaE (COG0314; EC 2.8.1.12): OA238_RS20795 (WP_015496725.1, 145 aa)
  2 [molybdopterin-synthase sulfur-carrier protein]-C-terminal-Gly-aminoethanethioate + cyclic pyranopterin phosphate + H2O = molybdopterin + 2 [molybdopterin-synthase sulfur-carrier protein]-C-terminal Gly-Gly + 2 H(+)
- MoaD, Molybdopterin synthase sulfur carrier subunit MoaD (COG1977; EC 2.8.1.12): OA238_RS20800 (WP_015496726.1, 89 aa)
  2 [molybdopterin-synthase sulfur-carrier protein]-C-terminal-Gly-aminoethanethioate + cyclic pyranopterin phosphate + H2O = molybdopterin + 2 [molybdopterin-synthase sulfur-carrier protein]-C-terminal Gly-Gly + 2 H(+)
- MobA, Molybdopterin-guanine dinucleotide biosynthesis protein A (COG0746; EC 2.7.7.77): OA238_RS04920 (WP_015494330.1, 197 aa), OA238_RS20715 (WP_015496711.1, 193 aa)
  Mo-molybdopterin + GTP + H(+) = Mo-molybdopterin guanine dinucleotide + diphosphate
- MobB, Molybdopterin-guanine dinucleotide biosynthesis adapter protein (COG1763): OA238_RS04915 (WP_044036321.1, 165 aa)
- ThiF, Molybdopterin biosynthesis adenylyltransferase (COG0476; EC 2.7.7.80): OA238_RS02580 (WP_015493960.1, 347 aa), OA238_RS10115 (WP_015495084.1, 324 aa), OA238_RS21905 (WP_015496896.1, 324 aa)
  [molybdopterin-synthase sulfur-carrier protein]-C-terminal Gly-Gly + ATP + H(+) = [molybdopterin-synthase sulfur-carrier protein]-C-terminal Gly-Gly-AMP + diphosphate
- MoeA, Molybdopterin Mo-transferase (COG0303; EC 2.10.1.1): OA238_RS04910 (WP_015494328.1, 421 aa), OA238_RS06655 (WP_015494595.1, 396 aa)
  adenylyl-molybdopterin + molybdate = Mo-molybdopterin + AMP + H(+)
- MoaB, Molybdopterin adenylyltransferase MoaB/MogA (COG0521; EC 2.7.7.75): OA238_RS20640 (WP_085982779.1, 180 aa)
  molybdopterin + ATP + H(+) = adenylyl-molybdopterin + diphosphate
